Organism: Petunia axillaris
Source: MapMan bin assignment (PLAZA 5.0)

Large subunit (2):
Peaxi162Scf00569g00527, Peaxi162Scf00025g03018

Small subunit (3):
Peaxi162Scf00095g01014, Peaxi162Scf00166g00078, Peaxi162Scf00420g00510

MapMan bin: Nucleotide metabolism > deoxynucleotides > biosynthesis > ribonucleoside-diphosphate reductase heterodimer
Identifier: 6.3.1.1
Parent bin: Nucleotide metabolism > deoxynucleotides > biosynthesis
Child terms with annotated genes: Nucleotide metabolism > deoxynucleotides > biosynthesis > ribonucleoside-diphosphate reductase heterodimer > large subunit (2); Nucleotide metabolism > deoxynucleotides > biosynthesis > ribonucleoside-diphosphate reductase heterodimer > small subunit (3)
